# Protein biosynthesis > translation initiation > mRNA loading > mRNA unwinding factor (eIF4B)

Organism: Durio zibethinus
Source: MapMan bin assignment (PLAZA 5.0)

Genes assigned to this bin (5):
Duzib251G0379, Duzib268G1304, Duzib052G0141, Duzib248G0408, Duzib248G0809

Identifier: 17.4.2.2
Parent bin: Protein biosynthesis > translation initiation > mRNA loading
